Organism: Rattus norvegicus (translated from human by orthology)
Evidence: text mining, prediction, high-throughput screens or automatic expansion of pathway diagrams; not curated as such by hand

Text-mined or predicted regulation:
1. E2f4 regulates transcription of [this gene product] [ARACNe-GTEx, PAZAR, DoRothEA confidence D; PMID 21247883]
2. Fos (Protein c-Fos) regulates transcription of [this gene product] [ENCODE-proximal, PAZAR, DoRothEA confidence D; PMID 20139302]
3. Gata2 (Endothelial transcription factor GATA-2) regulates transcription of [this gene product] [PAZAR, DoRothEA confidence D; PMID 21808000]
4. Transcription factors without a cited paper, each regulates transcription of [this gene product]: A0A8I5ZMQ8, Egr1, Esr1, Ets1, Foxa1, Gata3, Spi1, Tfap2c [PAZAR, DoRothEA confidence D]; A0A8I5ZPH2, A6IHA5, Cebpz, Foxk2, Ikzf1, Lyl1, Meis2, Mynn, Nr2c2, Prdm1, Rfx1, Sox10, Sox6, Usf2, Zc3h8, Znf750 [ReMap, DoRothEA confidence D]; E2f6, Max, Sp1 [ENCODE-proximal]; Hnf4a, Mitf [PAZAR, ReMap, DoRothEA confidence B]; Mxi1 [ARACNe-GTEx, ReMap, DoRothEA confidence C]; Nfya [ARACNe-GTEx, ENCODE-proximal, ReMap, DoRothEA confidence C]; Nfyb, Sp2 [ENCODE-proximal, ReMap, DoRothEA confidence D]

Target: Ak2
Identifier: A0A0G2JSG6